(R)-pantothenate biosynthesis in Oleiagrimonas citrea

Class: Cofactor biosynthesis. Proteins placed by automatic annotation (unreviewed entries).

Sub-pathway: (R)-pantoate from 3-methyl-2-oxobutanoate
Step 1 of 2: 3-methyl-2-oxobutanoate hydroxymethyltransferase (EC 2.1.2.11). Genes: panB (HF690_02395, A0A846ZJR3)
  (6R)-5,10-methylene-5,6,7,8-tetrahydrofolate + 3-methyl-2-oxobutanoate + H2O = 2-dehydropantoate + (6S)-5,6,7,8-tetrahydrofolate [RHEA:11824]
Step 2 of 2: 2-dehydropantoate 2-reductase (EC 1.1.1.169). Genes: panE (HF690_10295, A0A846ZNU0), HF690_10300 (A0A846ZP49)
  (R)-pantoate + NADP(+) = 2-dehydropantoate + NADPH + H(+) [RHEA:16233]

Sub-pathway: beta-alanine from L-aspartate
Step 1 of 1: aspartate 1-decarboxylase (EC 4.1.1.11). Genes: panD (HF690_02385, A0A846ZJB9)
  L-aspartate + H(+) = beta-alanine + CO2 [RHEA:19497]

Sub-pathway: (R)-pantothenate from (R)-pantoate and beta-alanine
Step 1 of 1: pantoate--beta-alanine ligase (AMP-forming) (EC 6.3.2.1). Genes: panC (HF690_02390, A0A846ZJR4)
  (R)-pantoate + beta-alanine + ATP = (R)-pantothenate + AMP + diphosphate + H(+) [RHEA:10912]
